L-tryptophan biosynthesis in Pengzhenrongella sicca

Class: Amino-acid biosynthesis. Proteins placed by automatic annotation (unreviewed entries).

Sub-pathway: L-tryptophan from chorismate
Step 1 of 5: anthranilate synthase (EC 4.1.3.27). Genes: trpE (J4E96_07565, A0A8A4ZFW2)
  chorismate + L-glutamine = anthranilate + pyruvate + L-glutamate + H(+) [RHEA:21732]
Step 2 of 5: anthranilate phosphoribosyltransferase (EC 2.4.2.18). Genes: trpD (J4E96_13425, A0A8A4ZA96)
  N-(5-phospho-beta-D-ribosyl)anthranilate + diphosphate = 5-phospho-alpha-D-ribose 1-diphosphate + anthranilate [RHEA:11768]
Step 4 of 5: indole-3-glycerol-phosphate synthase (EC 4.1.1.48). Genes: trpC (J4E96_07590, A0A8A4ZMJ8)
  1-(2-carboxyphenylamino)-1-deoxy-D-ribulose 5-phosphate + H(+) = (1S,2R)-1-C-(indol-3-yl)glycerol 3-phosphate + CO2 + H2O [RHEA:23476]
Step 5 of 5: tryptophan synthase (EC 4.2.1.20). Genes: trpA (J4E96_07600, A0A8A4ZHR7), trpB (J4E96_07595, A0A8A4ZK28)
  (1S,2R)-1-C-(indol-3-yl)glycerol 3-phosphate + L-serine = D-glyceraldehyde 3-phosphate + L-tryptophan + H2O [RHEA:10532]
